Organism: Quercus lobata
Source: MapMan bin assignment (PLAZA 5.0)

Subunit alpha (1):
- FTA (farnesyltransferase A)

Subunit beta (1):
- QL08p059185

MapMan bin: Protein modification > lipidation > Cys-linked prenylation > type-I protein prenyltransferase heterodimer
Identifier: 18.3.2.1
Parent bin: Protein modification > lipidation > Cys-linked prenylation
Child terms with annotated genes: Protein modification > lipidation > Cys-linked prenylation > type-I protein prenyltransferase heterodimer > subunit alpha (1); Protein modification > lipidation > Cys-linked prenylation > type-I protein prenyltransferase heterodimer > subunit beta (1)
